Organism: Thermaerobacillus caldiproteolyticus. Proteins placed by automatic annotation (unreviewed entries).

Sub-pathway: IMP from hypoxanthine
Step 1 of 1: hypoxanthine phosphoribosyltransferase (EC 2.4.2.8). Genes: HNR31_003540 (A0A7V9Z9U7)
  GMP + diphosphate = guanine + 5-phospho-alpha-D-ribose 1-diphosphate [RHEA:25424]
  IMP + diphosphate = hypoxanthine + 5-phospho-alpha-D-ribose 1-diphosphate [RHEA:17973]

Pathway: IMP biosynthesis via salvage pathway (purine metabolism) in Thermaerobacillus caldiproteolyticus.
